CDP-diacylglycerol biosynthesis in Roseovarius marisflavi

Class: Phospholipid metabolism. Proteins placed by automatic annotation (unreviewed entries).

Sub-pathway: CDP-diacylglycerol from sn-glycerol 3-phosphate
Step 1 of 3: glycerol-3-phosphate 1-O-acyltransferase (EC 2.3.1.15). Genes: SAMN05444414_11217 (A0A1M7A322)
  sn-glycerol 3-phosphate + an acyl-CoA = a 1-acyl-sn-glycero-3-phosphate + CoA [RHEA:15325]
Step 3 of 3: phosphatidate cytidylyltransferase (EC 2.7.7.41). Genes: SAMN05444414_11166 (A0A1M6ZVC0)
  a 1,2-diacyl-sn-glycero-3-phosphate + CTP + H(+) = a CDP-1,2-diacyl-sn-glycerol + diphosphate [RHEA:16229]
